UDP-N-acetyl-alpha-D-glucosamine biosynthesis in Angiostrongylus cantonensis

Class: Nucleotide-sugar biosynthesis. Proteins placed by automatic annotation (unreviewed entries).

Sub-pathway: N-acetyl-alpha-D-glucosamine 1-phosphate from alpha-D-glucosamine 6-phosphate (route I)
Step 1 of 2: glucosamine-phosphate N-acetyltransferase (EC 2.3.1.4). Genes: A0A0K0CU63
  D-glucosamine 6-phosphate + acetyl-CoA = N-acetyl-D-glucosamine 6-phosphate + CoA + H(+) [RHEA:10292]
